A KEGG organism pathway
Organism: Cyanothece sp. PCC 7425 (Prokaryotes > Bacteria > Cyanobacteriota > Cyanothece)
Derived from the reference map by orthology, which does not show that the pathway is active here.

[Reactions]
* Oxaloacetate + Propanoyl-CoA <=> 2-Methylcitrate. 2-Methylcitrate + CoA <=> Propanoyl-CoA + Oxaloacetate + H2O (R00931, EC 2.3.3.5). Catalysed by 2-methylcitrate synthase: Cyan7425_1665.
* (Z)-But-2-ene-1,2,3-tricarboxylate <=> (2S,3R)-3-Hydroxybutane-1,2,3-tricarboxylate. (2S,3R)-3-Hydroxybutane-1,2,3-tricarboxylate <=> (Z)-But-2-ene-1,2,3-tricarboxylate + H2O (R04425, EC 4.2.1.99). Catalysed by aconitate hydratase 2 / 2-methylisocitrate dehydratase: Cyan7425_3206.
* Propanoyl-CoA <=> Propionyladenylate. Propionyladenylate + CoA <=> AMP + Propanoyl-CoA (R00926, EC 6.2.1.1). Catalysed by acetyl-CoA synthetase: Cyan7425_3887.
* Propionyladenylate <=> Propanoate. ATP + Propanoate <=> Diphosphate + Propionyladenylate (R01354, EC 6.2.1.1). Catalysed by acetyl-CoA synthetase: Cyan7425_3887.
* Propanoyl phosphate <=> Propanoyl-CoA. Propanoyl-CoA + Orthophosphate <=> Propanoyl phosphate + CoA (R00921, EC 2.3.1.8). Catalysed by phosphate acetyltransferase: Cyan7425_4480.
* Enzyme N6-(dihydrolipoyl)lysine => Enzyme N6-(lipoyl)lysine. Enzyme N6-(dihydrolipoyl)lysine + NAD+ <=> Enzyme N6-(lipoyl)lysine + NADH + H+ (R07618, EC 1.8.1.4). Catalysed by dihydrolipoyl dehydrogenase: Cyan7425_5041.
* Propanoate <=> Propanoyl phosphate. ATP + Propanoate <=> ADP + Propanoyl phosphate (R01353, EC 2.7.2.1). Catalysed by acetate kinase: Cyan7425_2207.
* 3-Oxopropanoate <=> beta-Alanine. L-Alanine + 3-Oxopropanoate <=> Pyruvate + beta-Alanine (R00907, EC 2.6.1.18). Catalysed by beta-alanine--pyruvate transaminase: Cyan7425_3898.
* Acetyl-CoA => Malonyl-CoA. ATP + Acetyl-CoA + HCO3- <=> ADP + Orthophosphate + Malonyl-CoA (R00742, EC 6.4.1.2). Catalysed by acetyl-CoA carboxylase, biotin carboxylase subunit: Cyan7425_1480; acetyl-CoA carboxylase carboxyl transferase subunit alpha: Cyan7425_0400; acetyl-CoA carboxylase carboxyl transferase subunit beta: Cyan7425_3866; acetyl-CoA carboxylase biotin carboxyl carrier protein: Cyan7425_0680.

This pathway is Propanoate metabolism - Cyanothece sp. PCC 7425.
KEGG pathway cyn00640
Class: Metabolism > Carbohydrate metabolism
